L-threonine biosynthesis in Nitratireductor indicus C115

Class: Amino-acid biosynthesis. Proteins placed by automatic annotation (unreviewed entries).

Sub-pathway: L-threonine from L-aspartate
Step 1 of 5: aspartate kinase (EC 2.7.2.4). Genes: NA8A_21217 (K2NLY9)
  L-aspartate + ATP = 4-phospho-L-aspartate + ADP [RHEA:23776]
Step 2 of 5: aspartate-semialdehyde dehydrogenase (EC 1.2.1.11). Genes: asd (NA8A_14144, K2NV92)
  L-aspartate 4-semialdehyde + phosphate + NADP(+) = 4-phospho-L-aspartate + NADPH + H(+) [RHEA:24284]
Step 4 of 5: homoserine kinase (EC 2.7.1.39). Genes: thrB (NA8A_15826, K2NPN4)
  L-homoserine + ATP = O-phospho-L-homoserine + ADP + H(+) [RHEA:13985]
Step 5 of 5: threonine synthase (EC 4.2.3.1). Genes: NA8A_15786 (K2PJI4)
  O-phospho-L-homoserine + H2O = L-threonine + phosphate [RHEA:10840]

Not placed at a step:
Other members. Genes: NA8A_17705 (K2N0J5)
